Organism: Aminipila luticellarii. Proteins placed by automatic annotation (unreviewed entries).

Other members. Genes: efp (EQM06_06270, A0A410PV92)

Pathway: polypeptide chain elongation (protein biosynthesis) in Aminipila luticellarii.
